Target: Meig1
Organism: Rattus norvegicus (translated from human by orthology)
Evidence: text mining, prediction, high-throughput screens or automatic expansion of pathway diagrams; not curated as such by hand
Identifier: A0A0G2JV95

Text-mined or predicted regulation:
Prdm14 regulates transcription of Meig1 [PAZAR, DoRothEA confidence D; PMID 20953172]
Transcription factors without a cited paper, each regulates transcription of Meig1: A0A8I5ZMQ8, Ets1, Runx1, Tfap2c [PAZAR, DoRothEA confidence D]